# RNA processing > RNA homeostasis > Exon Junction complex (EJC) > core components > helicase component eIF4A3

Organism: Arabidopsis thaliana
Source: MapMan bin assignment (MapMan store resource 532)

Genes assigned to this bin (1):
- EIF4A-III (eukaryotic initiation factor 4A-III)

Identifier: 16.4.5.1.1
Parent bin: RNA processing > RNA homeostasis > Exon Junction complex (EJC) > core components
